Glycolysis/gluconeogenesis in Bacteroides eggerthii DSM 20697
Subsystem of AGORA2 Bacteroides eggerthii DSM 20697, a genome-scale metabolic model of Bacteroides eggerthii DSM 20697, version 2.01. It holds 24 reactions and 29 genes.

1. Acetyl Coenzyme A Synthetase (ACS), EC 6.2.1.1
   Acetate + ATP + CoA → Acetyl-CoA + AMP + Diphosphate  (cytosol)
   Genes: 483216.6.peg.1395

2. pyruvate dehydrogenase (dihydrolipoamide) reversible (PDHbr), EC 2.3.1.12
   S-Acetyldihydrolipoamide + CoA ⇌ Acetyl-CoA + dihydrolipoamide  (cytosol)
   Genes: 483216.6.peg.633

3. pyruvate dehydrogenase (dihydrolipoamide dehydrogenase) (PDHc), EC 1.8.1.4
   dihydrolipoamide + NAD+ → H+ + lipoamide + NADH  (cytosol)
   Genes: 483216.6.peg.305 or 483216.6.peg.3084 or 483216.6.peg.631

4. alcohol dehydrogenase (ethanol) (ALCD2x), EC 1.1.1.1, 1.1.1.71
   Ethanol + NAD+ ⇌ Acetaldehyde + H+ + NADH  (cytosol)
   Genes: 483216.6.peg.2401

5. Enolase (ENO), EC 4.2.1.11
   D-Glycerate 2-phosphate ⇌ H2O + Phosphoenolpyruvate  (cytosol)
   Genes: 483216.6.1104_3.peg

6. Pyruvate Kinase (PYK), EC 2.7.1.40
   ADP + H+ + Phosphoenolpyruvate → ATP + Pyruvate  (cytosol)
   Genes: 483216.6.2921_36.peg

7. Pyruvate,phosphate dikinase. (PPDK), EC 2.7.9.1
   ATP + phosphate + Pyruvate → AMP + H+ + Phosphoenolpyruvate + Diphosphate  (cytosol)
   Genes: 483216.6.peg.2109

8. aldose 1-epimerase (glucose), reversible (GALM1r), EC 5.1.3.3
   beta D-glucose ⇌ D-glucose  (cytosol)
   Genes: 483216.6.peg.1162 or 483216.6.peg.1174 or 483216.6.peg.216

9. Hexokinase (D-Glucose:ATP) (HEX1), EC 2.7.1.1, 2.7.1.2
   ATP + D-glucose → ADP + D-Glucose 6-phosphate + H+  (cytosol)
   Genes: 483216.6.peg.2527 or 483216.6.peg.2641 or 483216.6.peg.54

10. alpha-D-Glucose 6-phosphate ketol-isomerase (G6PI), EC 5.3.1.9
   D-Glucose 6-phosphate ⇌ beta-D-glucose 6-phosphate  (cytosol)
   Genes: 483216.6.peg.208

11. beta-D-Glucose 6-phosphate ketol-isomerase (G6PI3), EC 5.3.1.9
   beta-D-glucose 6-phosphate ⇌ D-Fructose 6-phosphate  (cytosol)
   Genes: 483216.6.peg.208

12. Phosphofructokinase (PFK), EC 2.7.1.11
   ATP + D-Fructose 6-phosphate → ADP + D-Fructose 1,6-bisphosphate + H+  (cytosol)
   Genes: 483216.6.278_22.peg or 483216.6.3176_22.peg

13. Fructose-Bisphosphate Aldolase (FBA), EC 4.1.2.13
   D-Fructose 1,6-bisphosphate ⇌ Dihydroxyacetone phosphate + Glyceraldehyde 3-phosphate  (cytosol)
   Genes: 483216.6.1116_5.peg

14. Triose-Phosphate Isomerase (TPI), EC 5.3.1.1
   Dihydroxyacetone phosphate ⇌ Glyceraldehyde 3-phosphate  (cytosol)
   Genes: 483216.6.107_45.peg

15. Glyceraldehyde-3-Phosphate Dehydrogenase (GAPD), EC 1.2.1.12, 1.2.1.59
   Glyceraldehyde 3-phosphate + NAD+ + phosphate ⇌ 3-Phospho-D-glyceroyl phosphate + H+ + NADH  (cytosol)

16. Phosphoglycerate Kinase (PGK), EC 2.7.2.3
   3-Phospho-D-glycerate + ATP ⇌ 3-Phospho-D-glyceroyl phosphate + ADP  (cytosol)
   Genes: 483216.6.2467_30.peg

17. Fructose-Bisphosphatase (FBP), EC 3.1.3.11
   D-Fructose 1,6-bisphosphate + H2O → D-Fructose 6-phosphate + phosphate  (cytosol)
   Genes: 483216.6.1984_9.peg

18. Pyrophosphate--fructose 6-phosphate 1-phosphotransferase, beta subunit (EC 2.7.1.90) (PFK(ppi))
   D-Fructose 6-phosphate + Diphosphate → D-Fructose 1,6-bisphosphate + H+ + phosphate  (cytosol)
   Genes: 483216.6.1749_26.peg

19. Glucose-6-Phosphate Isomerase (PGI), EC 5.3.1.9
   D-Glucose 6-phosphate ⇌ D-Fructose 6-phosphate  (cytosol)
   Genes: 483216.6.208_27.peg

20. phosphoglucomutase (PGMT2), EC 5.4.2.2
   beta D-Glucose 1-phosphate ⇌ beta-D-glucose 6-phosphate  (cytosol)
   Genes: 483216.6.peg.205

21. Phosphoglucomutase (PGMT), EC 5.4.2.2, 5.4.2.5, 5.4.2.8
   D-Glucose 1-phosphate ⇌ D-Glucose 6-phosphate  (cytosol)
   Genes: 483216.6.peg.1886

22. ATPD-glucose 6-phosphotransferase (HEXb), EC 2.7.1.1
   ATP + beta D-glucose → ADP + beta-D-glucose 6-phosphate + H+  (cytosol)
   Genes: 483216.6.peg.2527 or 483216.6.peg.2641 or 483216.6.peg.54

23. Phosphofructokinase (PFK_2), EC 2.7.1.11
   ATP + D-Tagatose 6-phosphate → ADP + H+ + D-Tagatose 1,6-biphosphate  (cytosol)
   Genes: 483216.6.peg.278 or 483216.6.peg.3176

24. Phosphoglycerate Mutase (PGM), EC 5.4.2.1, 5.4.2.11, 5.4.2.12
   D-Glycerate 2-phosphate ⇌ 3-Phospho-D-glycerate  (cytosol)
   Genes: 483216.6.3223_34.peg

Genes: 483216.6.peg.1395, 483216.6.peg.2401, 483216.6.1104_3.peg, 483216.6.1116_5.peg, 483216.6.1984_9.peg, 483216.6.peg.208, 483216.6.peg.1162, 483216.6.peg.1174, 483216.6.peg.216, 483216.6.peg.2527, 483216.6.peg.2641, 483216.6.peg.54, 483216.6.peg.633, 483216.6.peg.305, 483216.6.peg.3084, 483216.6.peg.631, 483216.6.278_22.peg, 483216.6.3176_22.peg, 483216.6.1749_26.peg, 483216.6.peg.278, 483216.6.peg.3176, 483216.6.208_27.peg, 483216.6.2467_30.peg, 483216.6.3223_34.peg, 483216.6.peg.1886, 483216.6.peg.205, 483216.6.peg.2109, 483216.6.2921_36.peg, 483216.6.107_45.peg